L-phenylalanine degradation in Verticillium dahliae VdLs.17

Class: Amino-acid degradation. Proteins placed by automatic annotation (unreviewed entries).

Sub-pathway: acetoacetate and fumarate from L-phenylalanine
Step 6 of 6: fumarylacetoacetase (EC 3.7.1.2). Genes: VDAG_02057 (G2WUR6), VDAG_07317 (G2XAN7), VDAG_09809 (G2XHQ5)
  4-fumarylacetoacetate + H2O = acetoacetate + fumarate + H(+) [RHEA:10244]

Not placed at a step:
Other members. Genes: VDAG_03922 (G2X0Z3), VDAG_06721 (G2X989), VDAG_07316 (G2XAN6), VDAG_07414 (G2XAT3), VDAG_08144 (G2XDB2)
